Organism: Amycolatopsis methanolica 239. Proteins placed by automatic annotation (unreviewed entries).

Sub-pathway: 2-oxobutanoate from L-threonine
Step 1 of 1: threonine ammonia-lyase (EC 4.3.1.19). Genes: ilvA (AMETH_4390, A0A076N3C3)
  L-threonine = 2-oxobutanoate + NH4(+) [RHEA:22108]

Sub-pathway: 2-oxobutanoate from pyruvate
Step 1 of 3: (R)-citramalate synthase (EC 2.3.3.21). Genes: leuA (AMETH_1513, A0A076MS27)
  pyruvate + acetyl-CoA + H2O = (3R)-citramalate + CoA + H(+) [RHEA:19045]

Sub-pathway: L-isoleucine from 2-oxobutanoate
Step 1 of 4: acetolactate synthase (EC 2.2.1.6). Genes: ilvB (AMETH_1506, A0A076MLE9), ilvH (AMETH_1507, A0A076MLJ2)
  2 pyruvate + H(+) = (2S)-2-acetolactate + CO2 [RHEA:25249]
Step 2 of 4: ketol-acid reductoisomerase (NADP(+)) (EC 1.1.1.86); ketol-acid reductoisomerase [NAD(P)(+)] (EC 1.1.1.383). Genes: ilvC (AMETH_1508, A0A076MS24), ilvC (AMETH_4693, A0A076N1U2)
  (2R)-2,3-dihydroxy-3-methylbutanoate + NADP(+) = (2S)-2-acetolactate + NADPH + H(+) [RHEA:22068]
  (2R,3R)-2,3-dihydroxy-3-methylpentanoate + NADP(+) = (S)-2-ethyl-2-hydroxy-3-oxobutanoate + NADPH + H(+) [RHEA:13493]
Step 3 of 4: dihydroxy-acid dehydratase (EC 4.2.1.9). Genes: ilvD (AMETH_1499, A0A076MRR8), ilvD (AMETH_6481, A0A076N151)
  (2R,3R)-2,3-dihydroxy-3-methylpentanoate = (S)-3-methyl-2-oxopentanoate + H2O [RHEA:27694]
  (2R)-2,3-dihydroxy-3-methylbutanoate = 3-methyl-2-oxobutanoate + H2O [RHEA:24809]
Step 4 of 4: branched-chain-amino-acid transaminase (EC 2.6.1.42). Genes: ilvE (AMETH_5138, A0A076N347)
  L-isoleucine + 2-oxoglutarate = (S)-3-methyl-2-oxopentanoate + L-glutamate [RHEA:24801]
  L-valine + 2-oxoglutarate = 3-methyl-2-oxobutanoate + L-glutamate [RHEA:24813]
  L-leucine + 2-oxoglutarate = 4-methyl-2-oxopentanoate + L-glutamate [RHEA:18321]

Pathway: L-isoleucine biosynthesis (amino-acid biosynthesis) in Amycolatopsis methanolica 239.
